Mannan Metabolism in Stenotrophomonas panacihumi JCM 16536
Subsystem of EMBL GEMs Stenotrophomonas panacihumi JCM 16536, a genome-scale metabolic model of Stenotrophomonas panacihumi JCM 16536. It holds 3 reactions and 1 gene.
The model file names no subsystems; reactions are grouped by the subsystem or pathway that their identifiers have in BiGG, VMH, KEGG or MetaCyc, so a group may be only a fragment of its pathway.

1. Mannase (MANA3)
   H2O + Mannotetraose -> D-Mannose + Mannotriose (beta-1,4)  (cytosol)
   Genes: WP_057646514.1

2. Mannase (MANA2)
   H2O + Mannotriose (beta-1,4) -> D-Mannose + Mannobiose (beta-1,4)  (cytosol)
   Genes: WP_057646514.1

3. Mannase (MANA1)
   H2O + Mannobiose (beta-1,4) -> 2 D-Mannose  (cytosol)
   Genes: WP_057646514.1